L-lysine biosynthesis via DAP pathway in Litorivivens lipolytica

Class: Amino-acid biosynthesis. Proteins placed by automatic annotation (unreviewed entries).

Sub-pathway: (S)-tetrahydrodipicolinate from L-aspartate
Step 1 of 4: aspartate kinase (EC 2.7.2.4). Genes: FHR99_001403 (A0A7W4W4A0)
  L-aspartate + ATP = 4-phospho-L-aspartate + ADP [RHEA:23776]
Step 2 of 4: aspartate-semialdehyde dehydrogenase (EC 1.2.1.11). Genes: asd (FHR99_000484, A0A7W4Z4L7)
  L-aspartate 4-semialdehyde + phosphate + NADP(+) = 4-phospho-L-aspartate + NADPH + H(+) [RHEA:24284]
Step 3 of 4: 4-hydroxy-tetrahydrodipicolinate synthase (EC 4.3.3.7). Genes: dapA (FHR99_002326, A0A7W4W662)
  L-aspartate 4-semialdehyde + pyruvate = (2S,4S)-4-hydroxy-2,3,4,5-tetrahydrodipicolinate + H2O + H(+) [RHEA:34171]
Step 4 of 4: 4-hydroxy-tetrahydrodipicolinate reductase (EC 1.17.1.8). Genes: dapB (FHR99_001062, A0A7W4W3L8)
  (S)-2,3,4,5-tetrahydrodipicolinate + NADP(+) + H2O = (2S,4S)-4-hydroxy-2,3,4,5-tetrahydrodipicolinate + NADPH + H(+) [RHEA:35331]
  (S)-2,3,4,5-tetrahydrodipicolinate + NAD(+) + H2O = (2S,4S)-4-hydroxy-2,3,4,5-tetrahydrodipicolinate + NADH + H(+) [RHEA:35323]

Sub-pathway: LL-2,6-diaminopimelate from (S)-tetrahydrodipicolinate (succinylase route)
Step 1 of 3: 2,3,4,5-tetrahydropyridine-2,6-dicarboxylate N-succinyltransferase (EC 2.3.1.117). Genes: dapD (FHR99_000152, A0A7W4Z5G8)
  (S)-2,3,4,5-tetrahydrodipicolinate + succinyl-CoA + H2O = (S)-2-succinylamino-6-oxoheptanedioate + CoA [RHEA:17325]
Step 3 of 3: succinyl-diaminopimelate desuccinylase (EC 3.5.1.18). Genes: dapE (FHR99_002344, A0A7W4Z6B3)
  N-succinyl-(2S,6S)-2,6-diaminopimelate + H2O = (2S,6S)-2,6-diaminopimelate + succinate [RHEA:22608]

Sub-pathway: DL-2,6-diaminopimelate from LL-2,6-diaminopimelate
Step 1 of 1: diaminopimelate epimerase (EC 5.1.1.7). Genes: dapF (FHR99_002700, A0A7W4W6M3)
  (2S,6S)-2,6-diaminopimelate = meso-2,6-diaminopimelate [RHEA:15393]

Sub-pathway: L-lysine from DL-2,6-diaminopimelate
Step 1 of 1: diaminopimelate decarboxylase (EC 4.1.1.20). Genes: lysA (FHR99_002699, A0A7W4Z7W0)
  meso-2,6-diaminopimelate + H(+) = L-lysine + CO2 [RHEA:15101]
